16S rRNA modification in Longitalea SCSIO 12813

Genome GCF_030845195.1 (Bacteroidota); 10 of 16 orthologous groups present.

- RsmA, 16S rRNA A1518 and A1519 N6-dimethyltransferase RsmA/KsgA/DIM1 (COG0030; EC 2.1.1.182): RA156_RS16205 (WP_306641627.1, 260 aa)
  adenosine(1518)/adenosine(1519) in 16S rRNA + 4 S-adenosyl-L-methionine = N(6)-dimethyladenosine(1518)/N(6)-dimethyladenosine(1519) in 16S rRNA + 4 S-adenosyl-L-homocysteine + 4 H(+)
- RsmB, 16S rRNA C967 or C1407 C5-methylase, RsmB/RsmF family (COG0144; EC 2.1.1.176): RA156_RS15475 (WP_306641358.1, 440 aa)
  cytidine(967) in 16S rRNA + S-adenosyl-L-methionine = 5-methylcytidine(967) in 16S rRNA + S-adenosyl-L-homocysteine + H(+)
- RsmD, 16S rRNA G966 N2-methylase RsmD (COG0742; EC 2.1.1.171): RA156_RS10575 (WP_306640011.1, 180 aa)
  guanosine(966) in 16S rRNA + S-adenosyl-L-methionine = N(2)-methylguanosine(966) in 16S rRNA + S-adenosyl-L-homocysteine + H(+)
- RsmE, 16S rRNA U1498 N3-methylase RsmE (COG1385; EC 2.1.1.193): RA156_RS09775 (WP_306639776.1, 238 aa)
  uridine(1498) in 16S rRNA + S-adenosyl-L-methionine = N(3)-methyluridine(1498) in 16S rRNA + S-adenosyl-L-homocysteine + H(+)
- RsmG, 16S rRNA G527 N7-methylase RsmG (COG0357; EC 2.1.1.170): RA156_RS02230 (WP_306642439.1, 209 aa)
  guanosine(527) in 16S rRNA + S-adenosyl-L-methionine = N(7)-methylguanosine(527) in 16S rRNA + S-adenosyl-L-homocysteine
- RmsH, 16S rRNA C1402 N4-methylase RsmH (COG0275; EC 2.1.1.199): RA156_RS12000 (WP_306640342.1, 301 aa)
  cytidine(1402) in 16S rRNA + S-adenosyl-L-methionine = N(4)-methylcytidine(1402) in 16S rRNA + S-adenosyl-L-homocysteine + H(+)
- RsmI, 16S rRNA C1402 (ribose-2'-O) methylase RsmI (COG0313; EC 2.1.1.198): RA156_RS15160 (WP_306641284.1, 230 aa)
  cytidine(1402) in 16S rRNA + S-adenosyl-L-methionine = 2'-O-methylcytidine(1402) in 16S rRNA + S-adenosyl-L-homocysteine + H(+)
- RimM, 16S rRNA maturation factor RimM (COG0806): RA156_RS05385 (WP_306643496.1, 173 aa)
- RsuA, 16S rRNA U516 or 23S rRNA U2605 pseudouridylate synthase RsuA (COG1187; EC 5.4.99.19): RA156_RS06915 (WP_306643835.1, 200 aa), RA156_RS06930 (WP_306643838.1, 243 aa), RA156_RS14360 (WP_306641072.1, 295 aa)
  uridine(516) in 16S rRNA = pseudouridine(516) in 16S rRNA
- YbeY, 16S rRNA maturation RNase YbeY (COG0319): RA156_RS15075 (WP_306641267.1, 142 aa)
Not found in this genome: RsmC (COG2813), IMP4 (COG2136), Nop10 (COG2260), Tsr3 (COG2042), GAR1 (COG3277), RlmE (COG0293)
